UDP-alpha-D-glucuronate biosynthesis in Allomuricauda ruestringensis DSM 13258

Class: Nucleotide-sugar biosynthesis. Proteins placed by automatic annotation (unreviewed entries).

Sub-pathway: UDP-alpha-D-glucuronate from UDP-alpha-D-glucose
Step 1 of 1: UDP-glucose 6-dehydrogenase (EC 1.1.1.22). Genes: Murru_2325 (G2PNI3)
  UDP-alpha-D-glucose + 2 NAD(+) + H2O = UDP-alpha-D-glucuronate + 2 NADH + 3 H(+) [RHEA:23596]
